EMBL GEMs Pediococcus stilesii DSM 18001: Amino acids and related molecules
Organism: Pediococcus stilesii DSM 18001
7 reactions and 5 genes.
The model file names no subsystems; reactions are grouped by the subsystem or pathway that their identifiers have in BiGG, VMH, KEGG or MetaCyc, so a group may be only a fragment of its pathway.

1. Tetrahydrodipicolinate acetyltransferase, EC 2.3.1.-, 2.3.1.89
   Acetyl-CoA + H2O + 2,3,4,5-Tetrahydrodipicolinate -> Coenzyme A + N Acetyl L 2 amino 6 oxopimelate  (cytosol)
   Genes: WP_057802790.1

2. Acetyl L L diaminopimelate aminotransferase
   L-Glutamate + N Acetyl L 2 amino 6 oxopimelate -> 2-Oxoglutarate + N6 Acetyl LL 2 6 diaminopimelate  (cytosol)
   Genes: WP_057802794.1

3. N6 acetyl LL 2 6 diaminoheptanedioate amidohydrolase
   H2O + N6 Acetyl LL 2 6 diaminopimelate <-> LL-2,6-Diaminoheptanedioate + Acetate  (cytosol)
   Genes: WP_057802791.1

4. L methionine R oxide reductase  trdrd
   Reduced thioredoxin + L methionine R oxide -> H2O + L-Methionine + Oxidized thioredoxin  (cytosol)
   Genes: WP_057801133.1

5. L methionine R oxide  H2O2
   Hydrogen peroxide + L-Methionine -> H2O + L methionine R oxide  (cytosol)
   Genes: WP_057801133.1

6. L methionine S oxide reductase  H2O2
   Hydrogen peroxide + L-Methionine -> H2O + L Methionine S oxide  (cytosol)
   Genes: WP_057801131.1

7. L methionine S oxide reductase  trdrd, EC 1.8.4.13, 1.8.4.14
   Reduced thioredoxin + L Methionine S oxide -> H2O + L-Methionine + Oxidized thioredoxin  (cytosol)
   Genes: WP_057801131.1